L-serine biosynthesis I

Organism: Arabidopsis halleri
Source: AhalleriCyc enzyme list, placed on PMN pathways by enzyme name (computationally predicted pathway/genome database)

Reaction steps:
1. 3-phospho-D-glycerate + NAD+ <=> H+ + 3-phosphooxypyruvate + NADH (EC 1.1.1.95; PGLYCDEHYDROG-RXN)
   enzyme: D-3-phosphoglycerate dehydrogenase, encoded by Ah7G04910, Ah1G20590, Ah3G23620, Ah3G37300, Ah7G08170
2. L-glutamate + 3-phosphooxypyruvate <=> O-phospho-L-serine + 2-oxoglutarate (EC 2.6.1.52; PSERTRANSAM-RXN)
   enzyme: 3-phosphoserine aminotransferase, encoded by Ah3G44530, Ah7G02940
3. O-phospho-L-serine + H2O => L-serine + phosphate (EC 3.1.3.3; RXN0-5114; location: periplasm (sensu Gram-negative Bacteria), cytosol)
   no enzyme is linked to this step in the database

Genes (7): Ah7G04910, Ah1G20590, Ah3G23620, Ah3G37300, Ah7G08170, Ah3G44530, Ah7G02940

Identifier: SERSYN-PWY
Pathway class: L-serine Biosynthesis
Linked pathways: 3-phospho-D-glycerate -> glycolysis I (from glucose 6-phosphate); L-serine -> L-tryptophan biosynthesis -> glycine biosynthesis I -> L-cysteine biosynthesis I; 3-phospho-D-glycerate -> Glycolysis
Evidence in the reference record: experimental

Summary (from the reference record of this pathway):
Serine biosynthesis in plants proceeds by two pathways, the so called phosphorylated pathway and the glycolate pathway. In the phosphorylated pathway (depicted here), serine is derived from 3-phosphoglycerate, an intermediate of glycolysis. This pathway also operates in bacteria, yeast, and animals. In the glycolate pathway, which is part of photorespiration (photorespiration), serine is derived from glycolate via glycine. The glycolate pathway dominates in the photosynthetic tissues. Most of the serine produced in this pathway continues with the photorespiration pathway and is returned to Calvin cycle via hydroxypyruvate and glycerate. The phosphorylated pathway is thought to contribute to serine biosynthesis in the dark and in non-photosynthetic tissues. Genes of the phosphorylated pathway are upregulated by high salinity, flood and cold. It indicates that the phosphorylated pathway is also important in supplying serine under environmental stresses.
